A KEGG organism pathway
Organism: Betaproteobacteria bacterium GR16-43 (Prokaryotes > Bacteria > Betaproteobacteria > unclassified Betaproteobacteria)
Derived from the reference map by orthology, which does not show that the pathway is active here.

Reactions
- Daidzin => Daidzein. Daidzin + H2O <=> Daidzein + beta-D-Glucose (R13051, EC 3.2.1.21). Catalysed by beta-glucosidase: BWI17_02660, BWI17_02665.
- Genistin => Genistein. Genistin + H2O <=> Genistein + beta-D-Glucose (R13052, EC 3.2.1.21). Catalysed by beta-glucosidase: BWI17_02660, BWI17_02665.
- Isoquercitrin => Quercetin. Isoquercitrin + H2O <=> Quercetin + beta-D-Glucose (R13065, EC 3.2.1.21). Catalysed by beta-glucosidase: BWI17_02660, BWI17_02665.
- Naringenin 7-O-beta-D-glucoside => Naringenin. Naringenin 7-O-beta-D-glucoside + H2O <=> Naringenin + beta-D-Glucose (R13081, EC 3.2.1.21). Catalysed by beta-glucosidase: BWI17_02660, BWI17_02665.

This pathway is Degradation of flavonoids - Betaproteobacteria bacterium GR16-43.
KEGG pathway beba00946
Class: Metabolism > Biosynthesis of other secondary metabolites
